Purine metabolism in Pseudoxanthomonas winnipegensis
Subsystem of 2480810.8 (emmamglass/ProbioticsAndWomensHealth), a genome-scale metabolic model of Pseudoxanthomonas winnipegensis. It holds 85 reactions and 122 genes.
The model file names no subsystems; reactions are grouped by the subsystem or pathway that their identifiers have in BiGG, VMH, KEGG or MetaCyc, so a group may be only a fragment of its pathway.
The model names genes by KEGG entries, such as aba:Acid345_2395. These are probably homologs, not this organism's own genes.

- ATP => cAMP + PPi + H+ in the cytosol. Adenylate Cyclase, Nucleus (EC 4.6.1.1), encoded by aba:Acid345_2395 or oac:Oscil6304_5106 or sat:SYN_01428 or fri:FraEuI1c_6737 or dvm:DvMF_1407 or mlg:CWB41_11695 or mets:DK389_24730 or lcj:NCTC11976_02266 or dat:HRM2_24460 or lbo:LBWT_16550 or rgl:CS053_11390 or mtun:MTUNDRAET4_3141 or hym:N008_09080 or oni:Osc7112_5109 or ccx:COCOR_05743 or rga:RGR602_CH00817 or rhl:LPU83_pLPU83d0820 or oxy:HCG48_15465 or arp:NIES39_E02730 or mmic:RN08_1798 or cyj:Cyan7822_3591 or lfs:HFV01_24045 or psd:DSC_11535 or fre:Franean1_6440 or teh:GKE56_07695 or ter:Tery_3412 or sulr:B649_05835 or bof:FQV39_14950 or seon:BWZ22_11605 or niy:FQ775_12095 or rhz:RHPLAN_22740 or sli:Slin_5021.
- H2O + cAMP => AMP + H+ in the cytosol. Adenosine 3',5'-Phosphate 5'-Nucleotidohydrolase, Nucleus (EC 3.1.4.17, 3.1.4.53), encoded by fau:Fraau_2678 or rpx:Rpdx1_0118.
- GTP => cGMP + PPi + H+ in the cytosol. Guanylate Cyclase, Nucleus (EC 4.6.1.1, 4.6.1.2), encoded by aba:Acid345_2395 or oac:Oscil6304_5106 or sat:SYN_01428 or fri:FraEuI1c_6737 or dvm:DvMF_1407 or mlg:CWB41_11695 or mets:DK389_24730 or lcj:NCTC11976_02266 or dat:HRM2_24460 or lbo:LBWT_16550 or rgl:CS053_11390 or mtun:MTUNDRAET4_3141 or hym:N008_09080 or oni:Osc7112_5109 or ccx:COCOR_05743 or rga:RGR602_CH00817 or rhl:LPU83_pLPU83d0820 or oxy:HCG48_15465 or arp:NIES39_E02730 or mmic:RN08_1798 or cyj:Cyan7822_3591 or lfs:HFV01_24045 or psd:DSC_11535 or fre:Franean1_6440 or teh:GKE56_07695 or ter:Tery_3412 or sulr:B649_05835 or bof:FQV39_14950 or seon:BWZ22_11605 or niy:FQ775_12095 or rhz:RHPLAN_22740 or sli:Slin_5021.
- H2O + cGMP <=> H+ + GMP in the cytosol. Guanosine 3',5'-Cyclic Phosphate 5'-Nucleotidohydrolase, Nucleus (EC 3.1.4.17, 3.1.4.35), encoded by fau:Fraau_2678.
- GMP + H2O <=> Guanosine + Phosphate in the cytosol. 5'-AMP nucleotidase (EC 3.1.3.5), encoded by psd:DSC_08445 or bih:BIP78_1623 or hip:CGSHiEE_04680 or pri:PRIO_0585 or psd:DSC_10625 or iva:Isova_0346.
- H2O + Guanosine <=> Guanine + beta-D-Ribofuranose in the cytosol. Guanosine ribohydrolase (EC 3.2.2.1), encoded by abg:Asbog_00481 or psd:DSC_13430 or fau:Fraau_1602.
- Guanine + H2O + H+ => NH3 + XAN in the cytosol. Guanine Deaminase (EC 3.5.4.3), encoded by kal:KALB_4512.
- XAN + H2O + NAD <=> NADH + H+ + Urate in the cytosol. Xanthine Dehydrogenase (EC 1.1.1.204, 1.17.1.4), encoded by psd:DSC_08830 or fgi:OP10G_0674 or psd:DSC_08835 or bsu:BSU32510 or psd:DSC_08840.
- O2 + Urate + NADH + H+ => 5-Hydroxyisourate + H2O + NAD in the cytosol. Urate,Nadh:Oxygen Oxidoreductase (5-Hydroxyisourate Forming) (EC 1.14.13.113), encoded by lsol:GOY17_12470 or psd:DSC_09815 or kgy:EHF36_08190.
- H2O + 5-Hydroxyisourate <=> H+ + 5-Hydroxy-2-oxo-4-ureido-2,5-dihydro-1H-imidazole-5-carboxylate in the cytosol. Hydroxyisourate Hydrolase (EC 3.5.2.17), encoded by psd:DSC_09810.
- 5-Hydroxy-2-oxo-4-ureido-2,5-dihydro-1H-imidazole-5-carboxylate + H+ => Allantoin + CO2 in the cytosol. Allantoin Synthetase (EC 4.1.1.-), encoded by psd:DSC_09905.
- HYXN + H2O + NAD <=> NADH + H+ + XAN in the cytosol. Hypoxanthine:Nad+ Oxidoreductase (EC 1.17.1.4), encoded by psd:DSC_08830 or fgi:OP10G_0674 or psd:DSC_08835 or bsu:BSU32510 or psd:DSC_08840.
- H2O + Xanthosine <=> D-Ribose + XAN in the cytosol. RXN0-363 (EC 3.2.2.1, 3.2.2.8), encoded by abg:Asbog_00481 or psd:DSC_13430 or fau:Fraau_1602.
- PRPP + XAN => PPi + H+ + XMP in the cytosol. Xmp:Pyrophosphate Phosphoribosyltransferase (EC 2.4.2.22, 2.4.2.8), encoded by psd:DSC_11525.
- XMP + H2O => Xanthosine + Phosphate in the cytosol. Xanthosine 5'-Phosphate Phosphohydrolase (EC 3.1.3.5), encoded by psd:DSC_08445 or bih:BIP78_1623 or hip:CGSHiEE_04680 or pri:PRIO_0585 or psd:DSC_10625 or iva:Isova_0346.
- ATP + NH3 + XMP => PPi + AMP + 3 H+ + GMP in the cytosol. Gmp Synthetase (EC 6.3.4.1, 6.3.5.2), encoded by smz:SMD_1861 or pmex:H4W19_12430.
- ATP + H+ + GMP <=> ADP + GDP in the cytosol. Guanylate Kinase (EC 2.7.4.8), encoded by psd:DSC_13465.
- H2O + ATP + L-Glutamine + XMP => PPi + AMP + L-Glutamate + 3 H+ + GMP in the cytosol. GMP synthase (EC 6.3.5.2), encoded by smz:SMD_1861 or pmex:H4W19_12430.
- H2O + NAD + IMP <=> NADH + H+ + XMP in the cytosol. IMP dehydrogenase (EC 1.1.1.205), encoded by psd:DSC_10255 or ccr:CC_1617.
- PRPP + Guanine => PPi + H+ + GMP in the cytosol. Diphosphate 5-Phospho-Alpha-D-Ribosyltransferase (EC 2.4.2.22, 2.4.2.7, 2.4.2.8), encoded by psd:DSC_07395 or psd:DSC_11525.
- H2O + Inosine <=> HYXN + beta-D-Ribofuranose in the cytosol. Inosinase (EC 3.2.2.1, 3.2.2.2), encoded by abg:Asbog_00481 or psd:DSC_13430 or fau:Fraau_1602.
- PRPP + HYXN => PPi + H+ + IMP in the cytosol. Hypoxanthine Phosphoribosyltransferase (EC 2.4.2.8), encoded by psd:DSC_11525.
- IMP + H2O <=> Inosine + Phosphate in the cytosol. 5'-AMP nucleotidase (EC 3.1.3.5, 3.1.3.99), encoded by psd:DSC_08445 or bih:BIP78_1623 or hip:CGSHiEE_04680 or pri:PRIO_0585 or psd:DSC_10625 or iva:Isova_0346.
- H2O + H+ + Adenosine <=> NH3 + Inosine in the cytosol. Adenosine Deaminase (EC 3.5.4.4), encoded by xhy:FZ025_14195.
- GTP + L-Aspartate + IMP => Adenylosuccinate + Phosphate + GDP + 2 H+ in the cytosol. ADENYLOSUCCINATE-SYNTHASE-RXN (EC 6.3.4.4), encoded by xoy:AZ54_20240.
- Adenylosuccinate <=> AMP + Fumarate in the cytosol. 6-N-(1,2-dicarboxyethyl)AMP AMP-lyase (EC 4.3.2.2), encoded by psd:DSC_07975.
- SAICAR <=> Fumarate + AICAR in the cytosol. 6-N-(1,2-Dicarboxyethyl)Amp Amp-Lyase (EC 4.3.2.2), encoded by psd:DSC_07975.
- AICAR + 10-Formyltetrahydrofolate <=> FAICAR + Tetrahydrofolate in the cytosol. 10-Formyltetrahydrofolate:5'-phosphoribosyl-5-amino-4- (EC 2.1.2.3), encoded by xtn:FD63_17745.
- 10-Formyltetrahydrofolate + GAR <=> H+ + Tetrahydrofolate + N-Formyl-GAR in the cytosol. Phosphoribosylglycinamide Formyltransferase (EC 2.1.2.2), encoded by psd:DSC_05680 or psd:DSC_06145.
- N-Formyl-GAR + H2O + ATP + L-Glutamine => ADP + Phosphate + L-Glutamate + H+ + 5'-Phosphoribosylformylglycinamidine in the cytosol. Phosphoribosylformylglycinamidine Synthase (EC 6.3.5.3), encoded by hco:LOKO_01542 or xph:XppCFBP6546_07930.
- 5'-Phosphoribosylformylglycinamidine + ATP <=> AIR + ADP + Phosphate + H+ in the cytosol. Phosphoribosylformylglycinamidine Cyclo-Ligase (EC 6.3.3.1), encoded by psd:DSC_05690.
- ATP + H2CO3 + AIR => 5-phosphoribosyl-5-carboxyaminoimidazole + ADP + Phosphate + 2 H+ in the cytosol. 5-Amino-1-(5-Phospho-D-Ribosyl)Imidazole:Carbon-Dioxide Ligase (Adp-Forming) (EC 6.3.4.18), encoded by psd:DSC_12350.
- H+ + 5'-Phosphoribosyl-4-carboxy-5-aminoimidazole <=> CO2 + AIR in the cytosol. 1-(5-Phospho-D-ribosyl)-5-amino-4-imidazolecarboxylate carboxy-lyase (EC 4.1.1.21), no gene assigned.
- FAICAR => H2O + IMP in the cytosol. IMP 1,2-hydrolase (decyclizing) (EC 2.1.2.3, 3.5.4.10), encoded by xtn:FD63_17745.
- H2O + Adenosine <=> Adenine + beta-D-Ribofuranose in the cytosol. N-Ribosyladenine Ribohydrolase (EC 3.2.2.1, 3.2.2.7), encoded by abg:Asbog_00481 or psd:DSC_13430 or fau:Fraau_1602.
- H2O + AMP <=> alpha-D-Ribose 5-phosphate + Adenine in the cytosol. Amp Phosphoribohydrolase (EC 3.2.2.4), encoded by psd:DSC_12315.
- PRPP + Adenine => PPi + AMP + H+ in the cytosol. ADENPRIBOSYLTRAN-RXN (EC 2.4.2.7, 2.4.2.8), encoded by psd:DSC_07395 or psd:DSC_11525.
- AMP + H2O => Adenosine + Phosphate in the cytosol. 5'-Nucleotidase (EC 3.1.3.5), encoded by psd:DSC_08445 or bih:BIP78_1623 or hip:CGSHiEE_04680 or pri:PRIO_0585 or psd:DSC_10625 or iva:Isova_0346.
- ATP + Adenosine => ADP + AMP + H+ in the cytosol. ADENOSINE-KINASE-RXN (EC 2.7.1.20, 2.7.1.74), encoded by xtn:FD63_03080.
- dAMP + H2O => Deoxyadenosine + Phosphate in the cytosol. 2'-Deoxyadenosine 5'-monophosphate phosphohydrolase (EC 3.1.3.5), encoded by psd:DSC_08445 or bih:BIP78_1623 or hip:CGSHiEE_04680 or pri:PRIO_0585 or psd:DSC_10625 or iva:Isova_0346.
- H2O + H+ + Deoxyadenosine <=> Deoxyinosine + NH3 in the cytosol. Deoxyadenosine Aminohydrolase (EC 3.5.4.4), encoded by xhy:FZ025_14195.
- H2O + ATP => ADP + Phosphate + H+ in the cytosol. 3.6.4.9-RXN (EC 3.6.1.15, 3.6.1.3, 3.6.1.5), encoded by ges:VT84_08615 or trz:GWP43_05460 or xhy:FZ025_05880 or hha:Hhal_2185 or gps:C427_1952 or tbv:H9L17_00890 or tfr:BR63_10840 or hco:LOKO_01610 or lit:FPZ52_16550 or shd:SUTH_00835 or psd:DSC_05345.
- GDP + trdrd <=> dGDP + H2O + trdox in the cytosol. 2'-Deoxyguanosine 5'-diphosphate:oxidized-thioredoxin (EC 1.17.4.1), encoded by mag:amb4446 or pmex:H4W19_13510 or psd:DSC_00735 or psd:DSC_13965.
- ATP + dGDP <=> ADP + dGTP in the cytosol. Dgdp Phosphotransferase (EC 2.7.4.6), encoded by srh:BAY15_1707.
- dGTP + H2O => PPi + 2 H+ + dGMP in the cytosol. 2'-Deoxyguanosine 5'-triphosphate diphosphohydrolase (EC 3.6.1.-, 3.6.1.19), encoded by cst:CLOST_0588 or xcp:XCR_3594.
- dGMP + H2O => Deoxyguanosine + Phosphate in the cytosol. 2'-Deoxyguanosine 5'-monophosphate phosphohydrolase (EC 3.1.3.5), encoded by psd:DSC_08445 or bih:BIP78_1623 or hip:CGSHiEE_04680 or pri:PRIO_0585 or psd:DSC_10625 or iva:Isova_0346.
- ATP + H+ + dGMP <=> ADP + dGDP in the cytosol. Dgmp Phosphotransferase (EC 2.7.4.12, 2.7.4.8), encoded by psd:DSC_13465.
- Phosphoenolpyruvate + H+ + dGDP <=> Pyruvate + dGTP in the cytosol. dATP:pyruvate O2-phosphotransferase (EC 2.7.1.40), encoded by psd:DSC_13110.
- GDP + Phosphoenolpyruvate + H+ <=> Pyruvate + GTP in the cytosol. GTP:pyruvate 2-O-phosphotransferase (EC 2.7.1.40), encoded by psd:DSC_13110.
- Phosphoenolpyruvate + H+ + dADP <=> Pyruvate + dATP in the cytosol. dATP:pyruvate 2-O-phosphotransferase (EC 2.7.1.40), encoded by psd:DSC_13110.
- ATP + dADP <=> dATP + ADP in the cytosol. Dadp Phosphotransferase (EC 2.7.4.6), encoded by srh:BAY15_1707.
- ADP + trdrd <=> dADP + H2O + trdox in the cytosol. 2'-Deoxyadenosine 5'-diphosphate:oxidized-thioredoxin (EC 1.17.4.1), encoded by mag:amb4446 or pmex:H4W19_13510 or psd:DSC_00735 or psd:DSC_13965.
- ATP + H+ + dAMP <=> ADP + dADP in the cytosol. Atp:Damp Phosphotransferase (EC 2.7.4.11, 2.7.4.3), encoded by psd:DSC_13655.
- XTP + H2O => PPi + 2 H+ + XMP in the cytosol. XTP pyrophosphohydrolase (EC 3.6.1.-, 3.6.1.19, 3.6.1.66), encoded by cst:CLOST_0588 or xcp:XCR_3594.
- H2O + GTP => PPi + 2 H+ + GMP in the cytosol. GTP diphosphohydrolase (diphosphate-forming) (EC 3.6.1.19, 3.6.1.8), encoded by cst:CLOST_0588 or xcp:XCR_3594 or hco:LOKO_01610 or psd:DSC_05345.
- IDP + ATP <=> ADP + ITP in the cytosol. ATP:IDP phosphotransferase (EC 2.7.4.6), encoded by srh:BAY15_1707.
- ITP + H2O => PPi + 2 H+ + IMP in the cytosol. Inosine 5'-triphosphate pyrophosphohydrolase (EC 3.6.1.-, 3.6.1.19, 3.6.1.8), encoded by cst:CLOST_0588 or xcp:XCR_3594 or hco:LOKO_01610 or psd:DSC_05345.
- =>. ATP:ADP phosphatransferase, encoded by srh:BAY15_1707. Closed in the default model.
- ATP + GDP <=> ADP + GTP in the cytosol. Gdp Phosphotransferase (EC 2.7.4.6), encoded by srh:BAY15_1707.
- dIDP + ATP <=> dITP + ADP in the cytosol. Atp:Didp Phosphotransferase (EC 2.7.4.6), encoded by srh:BAY15_1707.
- dITP + H2O => dIMP + PPi + 2 H+ in the cytosol. 2'-Deoxyinosine-5'-triphosphate pyrophosphohydrolase (EC 3.6.1.-, 3.6.1.19), encoded by cst:CLOST_0588 or xcp:XCR_3594.
- ATP + GTP <=> Guanosine 5'-triphosphate,3'-diphosphate + AMP + 2 H+ in the cytosol. Gtp Diphosphokinase (EC 2.7.6.5), encoded by psd:DSC_13450 or psd:DSC_13185.
- H2O + Guanosine 5'-triphosphate,3'-diphosphate => Phosphate + H+ + Guanosine 3',5'-bis(diphosphate) in the cytosol. Guanosine-5'-Triphosphate,3'-Diphosphate Pyrophosphatase (EC 3.6.1.11, 3.6.1.40), encoded by psd:DSC_12150 or tid:Thein_0147 or tav:G4V39_10830.
- Guanosine 3',5'-bis(diphosphate) + H2O => PPi + GDP in the cytosol. Guanosine-3',5'-bis(diphosphate) 3'-pyrophosphohydrolase (EC 3.1.7.2), encoded by psd:DSC_13450.
- (S)-(+)-allantoin + H2O => Allantoate + H+ in the cytosol. Allantoinase (EC 3.5.2.5), encoded by psd:DSC_09900.
- H2O + 2 H+ + Allantoate <=> Ureidoglycine + CO2 + NH3 in the cytosol. Allantoate deiminase (EC 3.5.3.9), encoded by psd:DSC_09830.
- PPi + APS => ATP + Sulfate in the cytosol. Sulfate Adenylyltransferase (EC 2.7.7.4), encoded by rpt:Rpal_0824 or mee:DA075_27050 or cfus:CYFUS_006199 or psd:DSC_03595 or sno:Snov_3279 or psd:DSC_03590 or aol:S58_11700 or ndk:I601_1780 or pmob:HG718_01310 or mag:amb2212.
- ATP + APS <=> ADP + 3-phosphoadenylylsulfate + H+ in the cytosol. Adenylylsulfate Kinase (EC 2.7.1.25), encoded by rpt:Rpal_0824 or cfus:CYFUS_006199 or psd:DSC_03595 or sno:Snov_3279 or aol:S58_11700 or pmob:HG718_01310 or mag:amb2212.
- ATP + AMP + H+ <=> 2 ADP in the cytosol. Adenylokinase (EC 2.7.4.3), encoded by psd:DSC_13655.
- 5'-Phosphoribosyl-4-carboxy-5-aminoimidazole + ATP + L-Aspartate => SAICAR + ADP + Phosphate + 2 H+ in the cytosol. Phosphoribosylaminoimidazole-Succinocarboxamide Synthetase (EC 6.3.2.6), encoded by slm:BIZ42_08140.
- 2',3'-Cyclic GMP + H2O <=> Gp + H+ in the cytosol. 2',3'-Cyclic GMP 3'-nucleotidohydrolase (EC 3.1.4.16), encoded by psd:DSC_01775 or pri:PRIO_0585.
- H2O + Gp => Phosphate + Guanosine in the cytosol. 3'-nucleotidase (GMP) (EC 3.1.3.6), encoded by psd:DSC_01775 or pri:PRIO_0585.
- 2',3'-Cyclic AMP + H2O <=> 3'-AMP + H+ in the cytosol. 2',3'-Cyclic AMP 3'-nucleotidohydrolase (EC 3.1.4.16), encoded by psd:DSC_01775 or pri:PRIO_0585.
- H2O + 3'-AMP => Phosphate + Adenosine in the cytosol. 3'-Adenosine monophosphate phosphohydrolase (EC 3.1.3.6), encoded by psd:DSC_01775 or pri:PRIO_0585.
- 5-Amino-4-imidazolecarboxyamide + PRPP => AICAR + PPi + H+ in the cytosol. 1-(5'-Phosphoribosyl)-5-Amino-4-Imidazolecarboxamide:Pyrophosphate Phosphoribosyltransferase (EC 2.4.2.7), encoded by psd:DSC_07395.
- ATP + APS => Sulfate + H+ + AppppA in the cytosol. APS:ATP adenylyltransferase (EC 2.7.7.53), encoded by mets:DK389_12320.
- AppppA + H2O <=> ATP + AMP + H+ in the cytosol. P1,P4-Bis(5'-Adenosyl)-Tetraphosphate Adenylohydrolase (EC 3.6.1.17, 3.6.1.61), encoded by mhd:Marky_0630.
- H2O + AppppA <=> 2 ADP in the cytosol. Bis(5'-Nucleosyl)-Tetraphosphatase (Symmetrical) (EC 3.6.1.41), encoded by psd:DSC_05425.
- ATP + ADP => Phosphate + H+ + AppppA in the cytosol. ADP:ATP adenylyltransferase (EC 2.7.7.53), encoded by mets:DK389_12320.
- ApppA + H2O => ADP + AMP + H+ in the cytosol. Bis(5'-Adenosyl)-Triphosphatase (EC 3.6.1.29), encoded by kba:A0U89_01885.
- ADPribose + H2O => AMP + 2 H+ + ribose-5-phosphate in the cytosol. Adp-Ribose Pyrophosphatase (EC 3.6.1.-, 3.6.1.13, 3.6.1.21), encoded by psd:DSC_13055 or psd:DSC_05335 or rbu:PG1C_08225.
- H2O + L-Glutamine + PRPP => 5-Phosphoribosylamine + PPi + L-Glutamate + H+ in the cytosol. Glutamine Ribosylpyrophosphate 5-Phosphate Amidotransferase (EC 2.4.2.14), encoded by xsa:SB85_07850.
- ATP + Glycine + 5-Phosphoribosylamine => ADP + Phosphate + H+ + GAR in the cytosol. Phosphoribosylglycinamide Synthetase (EC 6.3.4.13), encoded by psuw:WQ53_05360.
- H2O + ATP => PPi + AMP + 2 H+ in the cytosol. ATP Pyrophosphatase (EC 3.6.1.8), encoded by hco:LOKO_01610 or psd:DSC_05345.
- 5'-Phosphoribosyl-4-carboxy-5-aminoimidazole => 5-phosphoribosyl-5-carboxyaminoimidazole + H+ in the cytosol. 5-carboxyamino-1-(5-phospho-D-ribosyl)imidazole carboxymutase (EC 5.4.99.18), encoded by srh:BAY15_1486.

Genes: aba:Acid345_2395, oac:Oscil6304_5106, sat:SYN_01428, fri:FraEuI1c_6737, dvm:DvMF_1407, mlg:CWB41_11695, mets:DK389_24730, lcj:NCTC11976_02266, dat:HRM2_24460, lbo:LBWT_16550, rgl:CS053_11390, mtun:MTUNDRAET4_3141, hym:N008_09080, oni:Osc7112_5109, ccx:COCOR_05743, rga:RGR602_CH00817, rhl:LPU83_pLPU83d0820, oxy:HCG48_15465, arp:NIES39_E02730, mmic:RN08_1798, cyj:Cyan7822_3591, lfs:HFV01_24045, psd:DSC_11535, fre:Franean1_6440, teh:GKE56_07695, ter:Tery_3412, sulr:B649_05835, bof:FQV39_14950, seon:BWZ22_11605, niy:FQ775_12095, rhz:RHPLAN_22740, sli:Slin_5021, psd:DSC_05690, lsol:GOY17_12470, psd:DSC_09815, kgy:EHF36_08190, psd:DSC_08445, bih:BIP78_1623, hip:CGSHiEE_04680, pri:PRIO_0585, psd:DSC_10625, iva:Isova_0346, ges:VT84_08615, trz:GWP43_05460, xhy:FZ025_05880, hha:Hhal_2185, gps:C427_1952, tbv:H9L17_00890, tfr:BR63_10840, hco:LOKO_01610, lit:FPZ52_16550, shd:SUTH_00835, psd:DSC_05345, fau:Fraau_2678, rpx:Rpdx1_0118, smz:SMD_1861, pmex:H4W19_12430, psd:DSC_08830, fgi:OP10G_0674, psd:DSC_08835, bsu:BSU32510, psd:DSC_08840, mag:amb4446, pmex:H4W19_13510, psd:DSC_00735, psd:DSC_13965, hco:LOKO_01542, xph:XppCFBP6546_07930, kal:KALB_4512, cst:CLOST_0588, xcp:XCR_3594, srh:BAY15_1707, xtn:FD63_17745, psd:DSC_13110, psd:DSC_13450, psd:DSC_13185, psd:DSC_09900, psd:DSC_12150, tid:Thein_0147, tav:G4V39_10830, rpt:Rpal_0824, mee:DA075_27050, cfus:CYFUS_006199, psd:DSC_03595, sno:Snov_3279, psd:DSC_03590, aol:S58_11700, ndk:I601_1780, pmob:HG718_01310, mag:amb2212, psd:DSC_12315, psd:DSC_13655, mhd:Marky_0630, slm:BIZ42_08140, xoy:AZ54_20240, abg:Asbog_00481, psd:DSC_13430, fau:Fraau_1602, psd:DSC_07975, psd:DSC_01775, psd:DSC_07395, psd:DSC_11525, xtn:FD63_03080, psd:DSC_09830, mets:DK389_12320, kba:A0U89_01885, psd:DSC_10255, ccr:CC_1617, psd:DSC_05680, psd:DSC_06145, psd:DSC_13055, psd:DSC_05335, rbu:PG1C_08225, psd:DSC_05425, xsa:SB85_07850, psd:DSC_13465, psuw:WQ53_05360, srh:BAY15_1486, psd:DSC_09905, xhy:FZ025_14195, psd:DSC_12350, psd:DSC_09810